Thiamine diphosphate biosynthesis in Caldibacillus thermoamylovorans

Class: Cofactor biosynthesis. Proteins placed by automatic annotation (unreviewed entries).

Sub-pathway: 4-methyl-5-(2-phosphoethyl)-thiazole from 5-(2-hydroxyethyl)-4-methylthiazole
Step 1 of 1: hydroxyethylthiazole kinase (EC 2.7.1.50). Genes: thiM (BT1A1_0328, A0A090KNC8)
  5-(2-hydroxyethyl)-4-methylthiazole + ATP = 4-methyl-5-(2-phosphooxyethyl)-thiazole + ADP + H(+) [RHEA:24212]

Sub-pathway: thiamine phosphate from 4-amino-2-methyl-5-diphosphomethylpyrimidine and 4-methyl-5-(2-phosphoethyl)-thiazole
Step 1 of 1: thiamine phosphate synthase (EC 2.5.1.3). Genes: thiE (BT1A1_0327, A0A090IUR3)
  2-[(2R,5Z)-2-carboxy-4-methylthiazol-5(2H)-ylidene]ethyl phosphate + 4-amino-2-methyl-5-(diphosphooxymethyl)pyrimidine + 2 H(+) = thiamine phosphate + CO2 + diphosphate [RHEA:47844]
  2-(2-carboxy-4-methylthiazol-5-yl)ethyl phosphate + 4-amino-2-methyl-5-(diphosphooxymethyl)pyrimidine + 2 H(+) = thiamine phosphate + CO2 + diphosphate [RHEA:47848]
  4-methyl-5-(2-phosphooxyethyl)-thiazole + 4-amino-2-methyl-5-(diphosphooxymethyl)pyrimidine + H(+) = thiamine phosphate + diphosphate [RHEA:22328]

Not placed at a step:
Member: tRNA uracil 4-sulfurtransferase (EC 2.8.1.4). Genes: thiI (BT1A1_2494, A0A090IX99)
  [ThiI sulfur-carrier protein]-S-sulfanyl-L-cysteine + a uridine in tRNA + 2 reduced [2Fe-2S]-[ferredoxin] + ATP + H(+) = [ThiI sulfur-carrier protein]-L-cysteine + a 4-thiouridine in tRNA + 2 oxidized [2Fe-2S]-[ferredoxin] + AMP + diphosphate [RHEA:24176]
  [ThiS sulfur-carrier protein]-C-terminal Gly-Gly-AMP + S-sulfanyl-L-cysteinyl-[cysteine desulfurase] + AH2 = [ThiS sulfur-carrier protein]-C-terminal-Gly-aminoethanethioate + L-cysteinyl-[cysteine desulfurase] + A + AMP + 2 H(+) [RHEA:43340]
Member: aminopyrimidine aminohydrolase (EC 3.5.99.2). Genes: BT1A1_0331 (A0A090IRA3)
  4-amino-5-aminomethyl-2-methylpyrimidine + H2O = 4-amino-5-hydroxymethyl-2-methylpyrimidine + NH4(+) [RHEA:31799]
  thiamine + H2O = 5-(2-hydroxyethyl)-4-methylthiazole + 4-amino-5-hydroxymethyl-2-methylpyrimidine + H(+) [RHEA:17509]
